UDP-N-acetyl-alpha-D-glucosamine biosynthesis in Pseudomonas oryzae

Class: Nucleotide-sugar biosynthesis. Proteins placed by automatic annotation (unreviewed entries).

Sub-pathway: UDP-N-acetyl-alpha-D-glucosamine from N-acetyl-alpha-D-glucosamine 1-phosphate
Step 1 of 1: UDP-N-acetylglucosamine diphosphorylase (EC 2.7.7.23); glucosamine-1-phosphate N-acetyltransferase (EC 2.3.1.157). Genes: glmU (SAMN05216221_3474, A0A1H1XLT5)
  N-acetyl-alpha-D-glucosamine 1-phosphate + UTP + H(+) = UDP-N-acetyl-alpha-D-glucosamine + diphosphate [RHEA:13509]
  alpha-D-glucosamine 1-phosphate + acetyl-CoA = N-acetyl-alpha-D-glucosamine 1-phosphate + CoA + H(+) [RHEA:13725]
